Tyrosine, Tryptophan, and Phenylalanine Metabolism in Oligotropha carboxidovorans OM5
Subsystem of EMBL GEMs Oligotropha carboxidovorans OM5, a genome-scale metabolic model of Oligotropha carboxidovorans OM5. It holds 19 reactions and 20 genes.
The model file names no subsystems; reactions are grouped by the subsystem or pathway that their identifiers have in BiGG, VMH, KEGG or MetaCyc, so a group may be only a fragment of its pathway.

1. 3-deoxy-D-arabino-heptulosonate 7-phosphate synthetase (DDPA), EC 2.5.1.54
   D-Erythrose 4-phosphate + H2O + Phosphoenolpyruvate => 2-Dehydro-3-deoxy-D-arabino-heptonate 7-phosphate + Phosphate  (cytosol)
   Genes: WP_012563661.1

2. 3-dehydroquinate synthase (DHQS), EC 4.2.3.4
   2-Dehydro-3-deoxy-D-arabino-heptonate 7-phosphate => 3-Dehydroquinate + Phosphate  (cytosol)
   Genes: WP_013912781.1

3. 3-dehydroquinate dehydratase, irreversible (DHQTi), EC 4.2.1.10
   3-Dehydroquinate => 3-Dehydroshikimate + H2O  (cytosol)
   Genes: WP_012563128.1

4. Shikimate dehydrogenase (SHK3Dr), EC 1.1.1.282
   3-Dehydroshikimate + H+ + NADPH <=> NADP+ + Shikimate  (cytosol)
   Genes: WP_012564299.1

5. Shikimate kinase (SHKK), EC 2.7.1.71
   ATP + Shikimate => ADP + H+ + Shikimate 5-phosphate  (cytosol)
   Genes: WP_012561259.1

6. 3-phosphoshikimate 1-carboxyvinyltransferase (PSCVT), EC 2.5.1.19
   Phosphoenolpyruvate + Shikimate 5-phosphate <=> 5-O-(1-Carboxyvinyl)-3-phosphoshikimate + Phosphate  (cytosol)
   Genes: WP_012561643.1

7. Chorismate synthase (CHORS), EC 4.2.3.5
   5-O-(1-Carboxyvinyl)-3-phosphoshikimate => Chorismate + Phosphate  (cytosol)
   Genes: WP_012564036.1

8. Anthranilate synthase (ANS), EC 4.1.3.27
   Chorismate + L-Glutamine => Anthranilate + L-Glutamate + H+ + Pyruvate  (cytosol)
   Genes: WP_013912925.1

9. Anthranilate phosphoribosyltransferase (ANPRT), EC 2.4.2.18
   Anthranilate + 5-Phospho-alpha-D-ribose 1-diphosphate => Diphosphate + N-(5-Phospho-D-ribosyl)anthranilate  (cytosol)
   Genes: WP_012563443.1

10. Phosphoribosylanthranilate isomerase (irreversible) (PRAIi), EC 5.3.1.24
   N-(5-Phospho-D-ribosyl)anthranilate => 1-(2-Carboxyphenylamino)-1-deoxy-D-ribulose 5-phosphate  (cytosol)
   Genes: WP_012561652.1

11. Indole-3-glycerol-phosphate synthase (IGPS), EC 4.1.1.48
   1-(2-Carboxyphenylamino)-1-deoxy-D-ribulose 5-phosphate + H+ => C'-(3-Indolyl)-glycerol 3-phosphate + CO2 + H2O  (cytosol)
   Genes: WP_012563444.1

12. Tryptophan synthase (indoleglycerol phosphate) (TRPS1), EC 4.2.1.20
   C'-(3-Indolyl)-glycerol 3-phosphate + L-Serine => Glyceraldehyde 3-phosphate + H2O + L-Tryptophan  (cytosol)
   Genes: WP_012561653.1 and WP_012561654.1

13. Tryptophan synthase (indoleglycerol phosphate) (TRPS3), EC 4.2.1.20
   C'-(3-Indolyl)-glycerol 3-phosphate => Glyceraldehyde 3-phosphate + Indole  (cytosol)
   Genes: WP_012561654.1

14. Tryptophan synthase (indole) (TRPS2), EC 4.2.1.20
   Indole + L-Serine => H2O + L-Tryptophan  (cytosol)
   Genes: WP_012561653.1

15. Phenylalanine transaminase (PHETA1), EC 2.6.1.9
   2-Oxoglutarate + L-Phenylalanine <=> L-Glutamate + Phenylpyruvate  (cytosol)
   Genes: WP_012561574.1 or WP_012563643.1 or WP_012564303.1 or WP_013913386.1

16. Tyrosine transaminase (TYRTA), EC 2.6.1.1, 2.6.1.5, 2.6.1.57
   2-Oxoglutarate + L-Tyrosine <=> 3-(4-Hydroxyphenyl)pyruvate + L-Glutamate  (cytosol)
   Genes: WP_012561574.1 or WP_012563643.1 or WP_012564303.1 or WP_013913386.1

17. Chorismate mutase (CHORM), EC 5.4.99.5
   Chorismate => Prephenate  (cytosol)
   Genes: WP_012562952.1 or WP_013912844.1

18. Prephenate dehydrogenase (PPND), EC 1.3.1.12
   NAD+ + Prephenate => 3-(4-Hydroxyphenyl)pyruvate + CO2 + NADH  (cytosol)
   Genes: WP_012561643.1 or WP_012561942.1 or WP_012562952.1

19. Prephenate dehydratase (PPNDH), EC 4.2.1.91
   H+ + Prephenate => CO2 + H2O + Phenylpyruvate  (cytosol)
   Genes: WP_013912844.1